# Lipid metabolism > fatty acid biosynthesis > fatty acid desaturation > electron supply > cytochrome electron shuttle hemoprotein (Cyt-b5)

Organism: Phyllostachys edulis
Source: MapMan bin assignment (PLAZA 5.0)

Genes assigned to this bin (10):
PH02Gene07451, PH02Gene10075, PH02Gene10379, PH02Gene20436, PH02Gene29333, PH02Gene30809, PH02Gene30976, PH02Gene42966, PH02Gene44953, PH02Gene47117

Identifier: 5.1.7.1.2
Parent bin: Lipid metabolism > fatty acid biosynthesis > fatty acid desaturation > electron supply
